L-threonine biosynthesis in Novacetimonas cocois

Class: Amino-acid biosynthesis. Proteins placed by automatic annotation (unreviewed entries).

Sub-pathway: L-threonine from L-aspartate
Step 1 of 5: aspartate kinase (EC 2.7.2.4). Genes: NJLHNGOC_12790 (A0A365YT66)
  L-aspartate + ATP = 4-phospho-L-aspartate + ADP [RHEA:23776]
Step 2 of 5: aspartate-semialdehyde dehydrogenase (EC 1.2.1.11). Genes: asd (NJLHNGOC_10035, A0A365YTX1)
  L-aspartate 4-semialdehyde + phosphate + NADP(+) = 4-phospho-L-aspartate + NADPH + H(+) [RHEA:24284]
Step 4 of 5: homoserine kinase (EC 2.7.1.39). Genes: thrB (NJLHNGOC_01140, A0A365Z113)
  L-homoserine + ATP = O-phospho-L-homoserine + ADP + H(+) [RHEA:13985]
Step 5 of 5: threonine synthase (EC 4.2.3.1). Genes: NJLHNGOC_02605 (A0A365Z190)
  O-phospho-L-homoserine + H2O = L-threonine + phosphate [RHEA:10840]

Not placed at a step:
Other members. Genes: NJLHNGOC_04120 (A0A365Z0Z7)
